A KEGG organism pathway
Organism: Neisseria dentiae (Prokaryotes > Bacteria > Betaproteobacteria > Neisseria)
Genes are placed on KEGG's reference pathway by orthology. The organism may not use every step.

Reactions
L-Methionine => S-Adenosyl-L-methionine. Orthophosphate + Diphosphate + S-Adenosyl-L-methionine <=> ATP + L-Methionine + H2O (R00177, EC 2.5.1.6). Catalysed by S-adenosylmethionine synthetase: H3L92_10155.
3-Dehydroshikimate => 3,5-Dehydroshikimate. 3-Dehydroshikimate + NADP+ <=> 3,5-Dehydroshikimate + NADPH + H+ (R12885, EC 1.1.1.25). Catalysed by shikimate dehydrogenase: aroE (H3L92_10310).

This pathway is Biosynthesis of various plant secondary metabolites - Neisseria dentiae.
KEGG pathway ndn00999
Class: Metabolism > Biosynthesis of other secondary metabolites
